Carbohydrate metabolism > oligosaccharide metabolism > raffinose alpha-galactosidase
Brassica rapa, MapMan bin assignment (PLAZA 5.0)

Identifier: 3.4.4
Parent bin: Carbohydrate metabolism > oligosaccharide metabolism

Genes assigned to this bin (1):
- BraA09t40490Z
